Betaine biosynthesis via choline pathway in Candidozyma duobushaemuli

Class: Amine and polyamine biosynthesis. Proteins placed by automatic annotation (unreviewed entries).

Sub-pathway: betaine aldehyde from choline (monooxygenase route)
Step 1 of 1: choline monooxygenase (EC 1.14.15.7). Genes: CXQ87_001733 (A0A2V1A888)
  choline + 2 reduced [2Fe-2S]-[ferredoxin] + O2 + 2 H(+) = betaine aldehyde hydrate + 2 oxidized [2Fe-2S]-[ferredoxin] + H2O [RHEA:17769]
